Lipoprotein biosynthesis (N-acyl transfer) in Paraburkholderia fungorum

Class: Protein modification. Proteins placed by automatic annotation (unreviewed entries).

Member: apolipoprotein N-acyltransferase (EC 2.3.1.269). Genes: lnt (SAMN05443245_2976, A0A1H1E6R2)
  N-terminal S-1,2-diacyl-sn-glyceryl-L-cysteinyl-[lipoprotein] + a glycerophospholipid = N-acyl-S-1,2-diacyl-sn-glyceryl-L-cysteinyl-[lipoprotein] + a 2-acyl-sn-glycero-3-phospholipid + H(+) [RHEA:48228]
